DTDP-L-rhamnose biosynthesis in Pseudomonas tritici

Class: Carbohydrate biosynthesis. Proteins placed by automatic annotation (unreviewed entries).

Member: dTDP-4-dehydrorhamnose 3,5-epimerase (EC 5.1.3.13). Genes: rfbC (HU722_0002375, A0A8H9YZH5)
  dTDP-4-dehydro-6-deoxy-alpha-D-glucose = dTDP-4-dehydro-beta-L-rhamnose [RHEA:16969]
Member: dTDP-4-dehydrorhamnose reductase (EC 1.1.1.133). Genes: HU722_0026385 (A0A8H9YQX1), rfbD (HU722_0002370, A0A8I0CZE5)
  dTDP-beta-L-rhamnose + NADP(+) = dTDP-4-dehydro-beta-L-rhamnose + NADPH + H(+) [RHEA:21796]
